# alpha-Linolenic acid metabolism - Colletotrichum fioriniae
KEGG pathway cfj00592
Organism: Colletotrichum fioriniae (Eukaryotes > Fungi > Ascomycetes > Sordariomycetes)
The steps and any description are KEGG's general ones. This genome's genes are matched to them by orthology.
Class: Metabolism > Lipid metabolism

## Reactions
OPC8-CoA => trans-2-Enoyl-OPC8-CoA. OPC8-CoA + FAD <=> trans-2-Enoyl-OPC8-CoA + FADH2 (R07888, EC 1.3.3.6). Catalysed by acyl-CoA oxidase: CFIO01_11740.
3-Oxo-OPC8-CoA => OPC6-CoA. OPC6-CoA + Acetyl-CoA <=> CoA + 3-Oxo-OPC8-CoA (R07891, EC 2.3.1.16). Catalysed by acetyl-CoA acyltransferase 1: CFIO01_08118, CFIO01_09820, CFIO01_02175.
OPC6-CoA => trans-2-Enoyl-OPC6-CoA. OPC6-CoA + FAD <=> trans-2-Enoyl-OPC6-CoA + FADH2 (R07892, EC 1.3.3.6). Catalysed by acyl-CoA oxidase: CFIO01_11740.
3-Oxo-OPC6-CoA => OPC4-CoA. OPC4-CoA + Acetyl-CoA <=> CoA + 3-Oxo-OPC6-CoA (R07895, EC 2.3.1.16). Catalysed by acetyl-CoA acyltransferase 1: CFIO01_08118, CFIO01_09820, CFIO01_02175.
OPC4-CoA => trans-2-Enoyl-OPC4-CoA. OPC4-CoA + FAD <=> trans-2-Enoyl-OPC4-CoA + FADH2 (R07896, EC 1.3.3.6). Catalysed by acyl-CoA oxidase: CFIO01_11740.
3-Oxo-OPC4-CoA => (+)-7-Isojasmonic acid CoA. (+)-7-Isojasmonic acid CoA + Acetyl-CoA <=> CoA + 3-Oxo-OPC4-CoA (R07899, EC 2.3.1.16). Catalysed by acetyl-CoA acyltransferase 1: CFIO01_08118, CFIO01_09820, CFIO01_02175.
Phosphatidylcholine => (9Z,12Z,15Z)-Octadecatrienoic acid. Phosphatidylcholine + H2O <=> 1-Acyl-sn-glycero-3-phosphocholine + (9Z,12Z,15Z)-Octadecatrienoic acid (R07859, EC 3.1.1.4). Catalysed by TAG lipase / steryl ester hydrolase / phospholipase A2 / LPA acyltransferase: CFIO01_09406; cytosolic phospholipase A2: CFIO01_09015.
